Pathway: Peroxisome - Lysobacter arenosi
KEGG pathway lare04146
Organism: Lysobacter arenosi (Prokaryotes > Bacteria > other Gammaproteobacteria > Lysobacter)
Genes are placed on KEGG's reference pathway by orthology. The organism may not use every step.
Only part of this genome's gene assignments is listed here.
Class: Cellular Processes > Transport and catabolism

Genes:
HIV01_014155: NADP-dependent isocitrate dehydrogenase [K00031; EC 1.1.1.42]
HIV01_006865: hydroxymethylglutaryl-CoA lyase [K01640; EC 4.1.3.4]
HIV01_004435: long-chain fatty acid--CoA ligase [K01897; EC 6.2.1.3]
HIV01_002645: catalase [K03781; EC 1.11.1.6]
HIV01_011355: catalase [K03781; EC 1.11.1.6]
HIV01_000785: superoxide dismutase [Fe] [K04564; EC 1.15.1.1]
HIV01_014530: superoxide dismutase family protein [K04565; EC 1.15.1.1]
